# Carbapenem biosynthesis - Corynebacterium pseudotuberculosis Ft_2193/67
KEGG pathway cpsf00332
Organism: Corynebacterium pseudotuberculosis Ft_2193/67 (Prokaryotes > Bacteria > Actinomycetota > Corynebacterium)
Projected from a reference pathway through KEGG orthologs, so not all of it need apply to this organism.
Class: Metabolism > Biosynthesis of other secondary metabolites

Carbapenems are broad-spectrum beta-lactam antibiotics, which are often considered as the antibiotics of last resort. A naturally occurring carbapenem, thienamycin, was first discovered in Streptomyces cattleya. This diagram shows how a simple carbapenem, carbapenem-3-carboxylate, is synthesized from malonyl-CoA and pyrroline-5-carboxylate. For structurally complex carbapenems, such as thienamycin, olivanic acid, epi-thienamycin and carbapenems of the OA-6129 group, uncertainty remains about the mechanism and timing for the inversion of the C-5 carbapenam bridgehead, the desaturation of the C-2/C-3 bond and the attachment of the C-2 and C-6 side chains.

Reactions
* L-Glutamate => L-Glutamyl 5-phosphate. ATP + L-Glutamate <=> ADP + L-Glutamyl 5-phosphate (R00239, EC 2.7.2.11). Catalysed by glutamate 5-kinase: CPTC_02177.
* L-Glutamyl 5-phosphate => L-Glutamate 5-semialdehyde. L-Glutamate 5-semialdehyde + Orthophosphate + NADP+ <=> L-Glutamyl 5-phosphate + NADPH + H+ (R03313, EC 1.2.1.41). Catalysed by glutamate-5-semialdehyde dehydrogenase: CPTC_02173.

Compounds on the reference map, across all species
CoA; L-Glutamate; Malonyl-CoA; L-Cysteine; L-Proline; Pantetheine; Pantetheine 4'-phosphate; L-Glutamate 5-semialdehyde; L-Glutamyl 5-phosphate; (S)-1-Pyrroline-5-carboxylate; Thienamycin; (5R)-Carbapen-2-em-3-carboxylate; Epithienamycin E; (2S,5S)-trans-Carboxymethylproline; (3S,5S)-Carbapenam-3-carboxylic acid; 8-Dehydroxythienamycin; Northienamycin; OA-6129 B1; OA-6129 B2; N-Acetylthienamycin; Epithienamycin F; OA-6129 A; OA-6129 C; MM 4550; Deacetylepithienamycin F; C20817; C20818; C20819; 2,3-Dihydrothienamycin; C20821; C20822; C20823

Related pathways
* Arginine and proline metabolism
